Pathway: Ribosome - Artemia franciscana
KEGG pathway afra03010
Organism: Artemia franciscana (Eukaryotes > Animals > other Arthropods > Crustaceans)
The steps and any description are KEGG's general ones. This genome's genes are matched to them by orthology.
Only part of this genome's gene assignments is listed here.
Class: Genetic Information Processing > Translation

[Genes]
136027802: small subunit ribosomal RNA [K01979]
136039680: small subunit ribosomal RNA [K01979]
136043376: small subunit ribosomal RNA [K01979]
136030742: large subunit 28S/25S ribosomal RNA [K01982]
mRpL1 (136036675): large subunit ribosomal protein L1 [K02863]
mRpL10 (136028352): large subunit ribosomal protein L10 [K02864]
RpL10Ab (136043980): large subunit ribosomal protein L10Ae [K02865]
RpL10 (136026274): large subunit ribosomal protein L10e [K02866]
mRpL11 (136028995): large subunit ribosomal protein L11 [K02867]
RpL11 (136032004): large subunit ribosomal protein L11e [K02868]
RpL12 (136039439): large subunit ribosomal protein L12e [K02870]
RpL13A (136039773): large subunit ribosomal protein L13Ae [K02872]
RpL13 (136033857): large subunit ribosomal protein L13e [K02873]
mRpL14 (136034894): large subunit ribosomal protein L14 [K02874]
RpL14 (136036726): large subunit ribosomal protein L14e [K02875]
mRpL15 (136033217): large subunit ribosomal protein L15 [K02876]
RpL15 (136031195): large subunit ribosomal protein L15e [K02877]
136026190: large ribosomal subunit protein uL16m-like isoform X1 [K02878]
mRpL17 (136027357): large subunit ribosomal protein L17 [K02879]
mRpL18 (136025893): large subunit ribosomal protein L18 [K02881]
RpL18A (136037852): large subunit ribosomal protein L18Ae [K02882]
RpL18 (136039377): large subunit ribosomal protein L18e [K02883]
RpL19 (136036502): large subunit ribosomal protein L19e [K02885]
mRpL20 (136025098): large subunit ribosomal protein L20 [K02887]
mRpL21 (136027049): large subunit ribosomal protein L21 [K02888]
RpL21 (136025162): large subunit ribosomal protein L21e [K02889]
mRpL22 (136035255): large subunit ribosomal protein L22 [K02890]
RpL22 (136043090): large subunit ribosomal protein L22e [K02891]
mRpL23 (136040530): large subunit ribosomal protein L23 [K02892]
RpL23A (136034120): large subunit ribosomal protein L23Ae [K02893]
RpL23 (136041808): large subunit ribosomal protein L23e [K02894]
mRpL24 (136031211): large subunit ribosomal protein L24 [K02895]
RpL26 (136040551): large subunit ribosomal protein L26e [K02898]
mRpL27 (136026352): large subunit ribosomal protein L27 [K02899]
RpL27A (136031960): large subunit ribosomal protein L27Ae [K02900]
RpL27 (136027051): large subunit ribosomal protein L27e [K02901]
RpL28 (136037412): large subunit ribosomal protein L28e [K02903]
mRpL3 (136032748): large subunit ribosomal protein L3 [K02906]
mRpL30 (136042497): large subunit ribosomal protein L30 [K02907]
RpL30 (136034543): large subunit ribosomal protein L30e [K02908]
RpL31 (136042251): large subunit ribosomal protein L31e [K02910]
mRpL32 (136034354): large subunit ribosomal protein L32 [K02911]
RpL32 (136033163): large subunit ribosomal protein L32e [K02912]
136036438: large subunit ribosomal protein L34e [K02915]
mRpL35 (136026958): large subunit ribosomal protein L35 [K02916]
RpL35A (136036929): large subunit ribosomal protein L35Ae [K02917]
RpL35 (136031455): large subunit ribosomal protein L35e [K02918]
RpL36 (136027285): large subunit ribosomal protein L36e [K02920]
RpL37A (136026575): large subunit ribosomal protein L37Ae [K02921]
RpL37a (136026578): large subunit ribosomal protein L37e [K02922]
RpL3 (136030086): large subunit ribosomal protein L3e [K02925]
RpL40 (136028799): ubiquitin-large subunit ribosomal protein L40e [K02927]
RpL36A (136038752): large subunit ribosomal protein L44e [K02929]
RpL4 (136031260): large subunit ribosomal protein L4e [K02930]
RpL6 (136028248): large subunit ribosomal protein L6e [K02934]
RpL7A (136037719): large subunit ribosomal protein L7Ae [K02936]
RpL7 (136031396): large subunit ribosomal protein L7e [K02937]
RpL8 (136043846): large subunit ribosomal protein L8e [K02938]
mRpL9 (136030894): large subunit ribosomal protein L9 [K02939]
RpL9 (136032064): large subunit ribosomal protein L9e [K02940]
RpLP0 (136031207): large subunit ribosomal protein LP0 [K02941]
RpLP1 (136038176): large subunit ribosomal protein LP1 [K02942]
RpLP2 (136033655): large subunit ribosomal protein LP2 [K02943]
RpS10b (136038476): small subunit ribosomal protein S10e [K02947]
mRpS11 (136040591): small subunit ribosomal protein S11 [K02948]
RpS11 (136034408): small subunit ribosomal protein S11e [K02949]
136036034: small subunit ribosomal protein S12 [K02950]
RpS12 (136034500): small subunit ribosomal protein S12e [K02951]
RpS13 (136033677): small subunit ribosomal protein S13e [K02953]
mRpS14 (136035394): small subunit ribosomal protein S14 [K02954]
136038486: small subunit ribosomal protein S14e [K02955]
bonsai (136038448): small subunit ribosomal protein S15 [K02956]
136041606: small subunit ribosomal protein S15Ae [K02957]
RpS15 (136027187): small subunit ribosomal protein S15e [K02958]
mRpS16 (136031316): small subunit ribosomal protein S16 [K02959]
RpS16 (136038996): small subunit ribosomal protein S16e [K02960]
mRpS17 (136027987): small subunit ribosomal protein S17 [K02961]
RpS18 (136031368): small subunit ribosomal protein S18e [K02964]
136029144: small subunit ribosomal protein S19e [K02966]
mRpS2 (136039337): small subunit ribosomal protein S2 [K02967]
RpS20 (136031385): small subunit ribosomal protein S20e [K02969]
mRpS21 (136033023): small subunit ribosomal protein S21 [K02970]
RpS23 (136031065): small subunit ribosomal protein S23e [K02973]
RpS24 (136036138): small subunit ribosomal protein S24e [K02974]
RpS26 (136030323): small subunit ribosomal protein S26e [K02976]
RpS27 (136037755): small subunit ribosomal protein S27e [K02978]
RpS2 (136040257): small subunit ribosomal protein S2e [K02981]
RpS3A (136041499): small subunit ribosomal protein S3Ae [K02984]
RpS4 (136043915): small subunit ribosomal protein S4e [K02987]
mRpS5 (136031482): small subunit ribosomal protein S5 [K02988]
mRpS6 (136026376): small subunit ribosomal protein S6 [K02990]
RpS6 (136035617): small subunit ribosomal protein S6e [K02991]
mRpS7 (136030100): small subunit ribosomal protein S7 [K02992]
RpS7 (136038251): small subunit ribosomal protein S7e [K02993]
RpS8 (136035657): small subunit ribosomal protein S8e [K02995]
RpS9 (136039836): small subunit ribosomal protein S9e [K02997]
sta (136029277): small subunit ribosomal protein SAe [K02998]
Rack1 (136036142): guanine nucleotide-binding protein subunit beta-2-like 1 protein [K14753]
136027283: large ribosomal subunit protein mL62-like isoform X1 [K15033; EC 3.1.1.29]
136028798: aurora kinase A-interacting protein (small subunit ribosomal protein S38) [K16830]
mRpS22 (136025418): small subunit ribosomal protein S22 [K17401]
mRpS23 (136033781): small subunit ribosomal protein S23 [K17402]
mRpS24 (136036127): small subunit ribosomal protein S24 [K17403]
mRpS25 (136035360): small subunit ribosomal protein S25 [K17404]
mRpS26 (136024827): small subunit ribosomal protein S26 [K17405]
136025982: small subunit ribosomal protein S27 [K17406]
mRpS28 (136031713): small subunit ribosomal protein S28 [K17407]
mRpS29 (136031133): small subunit ribosomal protein S29 [K17408]
mRpS30 (136026226): small subunit ribosomal protein S30 [K17409]
mRpS31 (136037235): small subunit ribosomal protein S31 [K17410]
mRpS34 (136026146): small subunit ribosomal protein S34 [K17412]
mRpS35 (136039434): small subunit ribosomal protein S35 [K17413]
136027192: small subunit ribosomal protein S36 [K17414]
136029373: large ribosomal subunit protein mL37-like [K17418]
mRpL38 (136028188): large subunit ribosomal protein L38 [K17419]
mRpL39 (136033892): large subunit ribosomal protein L39 [K17420]
mRpL41 (136034407): large subunit ribosomal protein L41 [K17422]
mRpL46 (136038249): large subunit ribosomal protein L46 [K17427]
mRpL48 (136036698): large subunit ribosomal protein L48 [K17429]
mRpL49 (136028743): large subunit ribosomal protein L49 [K17430]
mRpL50 (136033806): large subunit ribosomal protein L50 [K17431]
mRpL51 (136030906): large subunit ribosomal protein L51 [K17432]
mRpL52 (136035018): large subunit ribosomal protein L52 [K17433]
mRpL54 (136033524): large subunit ribosomal protein L54 [K17435]
136030153: pentatricopeptide repeat domain-containing protein 3 (small subunit ribosomal protein S39) [K17659]
